Methylglyoxal degradation in Hericium alpestre

Class: Secondary metabolite metabolism. Proteins placed by automatic annotation (unreviewed entries).

Sub-pathway: (R)-lactate from methylglyoxal
Step 1 of 2: lactoylglutathione lyase (EC 4.4.1.5). Genes: EWM64_g2926 (A0A4Z0A429)
  (R)-S-lactoylglutathione = methylglyoxal + glutathione [RHEA:19069]
Step 2 of 2: hydroxyacylglutathione hydrolase (EC 3.1.2.6). Genes: EWM64_g8670 (A0A4Y9ZKS0)
  an S-(2-hydroxyacyl)glutathione + H2O = a 2-hydroxy carboxylate + glutathione + H(+) [RHEA:21864]
